Glycolysis in Pseudopelagicola gijangensis DSM 100564
Subsystem of EMBL GEMs Pseudopelagicola gijangensis DSM 100564, a genome-scale metabolic model of Pseudopelagicola gijangensis DSM 100564. It holds 3 reactions and 1 gene.
The model file names no subsystems; reactions are grouped by the subsystem or pathway that their identifiers have in BiGG, VMH, KEGG or MetaCyc, so a group may be only a fragment of its pathway.

1. Dehydrogluconokinase, EC 2.7.1.13
   ATP + 2 H+ + 2-Dehydro-D-gluconate -> ADP + 6-Phospho-2-dehydro-D-gluconate  (cytosol)

2. Phosphogluconate 2 dehydrogenase, EC 1.1.1.43
   NADPH + 6-Phospho-2-dehydro-D-gluconate <-> 6-Phospho-D-gluconate + 2 H+ + NADP+  (cytosol)
   Genes: WP_073248999.1

3. GADktpp, EC 1.1.99.3
   FAD [cytosol] + D-Gluconate [periplasm] <-> FADH2 [cytosol] + 2-Dehydro-D-gluconate [periplasm]